(S)-allantoin degradation in Desulfosporosinus youngiae DSM 17734

Class: Nitrogen metabolism. Proteins placed by automatic annotation (unreviewed entries).

Sub-pathway: allantoate from (S)-allantoin
Step 1 of 1: allantoinase (EC 3.5.2.5). Genes: allB (DesyoDRAFT_4246, H5XXJ7)
  (S)-allantoin + H2O = allantoate + H(+) [RHEA:17029]
